# Teichoic acid biosynthesis - Ruminococcus gauvreauii
KEGG pathway rgv00552
Organism: Ruminococcus gauvreauii (Prokaryotes > Bacteria > Clostridia > Ruminococcus)
Derived from the reference map by orthology, which does not show that the pathway is active here.
Class: Metabolism > Glycan biosynthesis and metabolism

Teichoic acids (TAs) are a class of cell surface glycopolymers found in the cell wall of Gram-positive bacteria. They are anionic polymers consisting of glycerol phosphate (GroP) or ribitol phosphate (RboP) repeat units linked by phosphodiester bonds. There are two types of teichoic acids: wall teichoic acid (WTA), which is attached to peptidoglycan by a disaccharide linkage unit, and lipoteichoic acid (LTA), which is attached to the plasma membrane by the Glc-DAG anchor. The repat units of both WTA and LTA may further be modified by glycosyl residues and/or D-alanine esters, generating structural variations.

## Reactions
- di-trans,poly-cis-Undecaprenyl diphosphate => di-trans,poly-cis-Undecaprenyl phosphate. di-trans,poly-cis-Undecaprenyl diphosphate + H2O <=> di-trans,poly-cis-Undecaprenyl phosphate + Orthophosphate (R05627, EC 3.6.1.27). Catalysed by undecaprenyl-diphosphatase: NQ502_13805.
- UDP-2-acetamido-4-dehydro-2,6-dideoxyglucose => UDP-AATGal. UDP-2-acetamido-4-dehydro-2,6-dideoxyglucose + L-Glutamate <=> UDP-AATGal + 2-Oxoglutarate (R12906, EC 2.6.1.-). Catalysed by UDP-4-amino-4,6-dideoxy-N-acetyl-beta-L-altrosamine / UDP-2-acetamido-4-dehydro-2,6-dideoxyglucose transaminase: NQ502_17105.
- UDP-D-glucose + 1,2-Diacyl-sn-glycerol => alpha-Glc-DAG. UDP-D-glucose + 1,2-Diacyl-sn-glycerol <=> UDP + alpha-Glc-DAG (R12902, EC 2.4.1.337). Catalysed by 1,2-diacylglycerol 3-alpha-glucosyltransferase: NQ502_16010.
- UDP-D-galactose + alpha-Glc-DAG => GalGlc-DAG. UDP-D-galactose + alpha-Glc-DAG <=> UDP + GalGlc-DAG (R12903, EC 2.4.1.-). Catalysed by 1,2-diacylglycerol-3-alpha-glucose alpha-1,2-galactosyltransferase: NQ502_16015.
